One subsystem of EMBL GEMs Streptomyces albus subsp albus NRRL F 4971, a genome-scale metabolic model of Streptomyces albus subsp albus NRRL F 4971: 19 reactions and 16 genes.
The model file names no subsystems; reactions are grouped by the subsystem or pathway that their identifiers have in BiGG, VMH, KEGG or MetaCyc, so a group may be only a fragment of its pathway.

reaction | equation | compartment | EC | gene rule | PMID
Homoserine O trans acetylase | Acetyl-CoA + L-Homoserine ⇌ Coenzyme A + O Acetyl L homoserine | cytosol | 2.3.1.31 | WP_030542917.1 | -
O acetylhomoserine  thiol  lyase | Hydrogen sulfide + O Acetyl L homoserine → Acetate + H+ + L-Homocysteine | cytosol | 2.5.1.49 | - | -
Adenosylhomocysteinase | S-Adenosyl-L-homocysteine + H2O ⇌ Adenosine + L-Homocysteine | cytosol | 3.3.1.1 | WP_030543976.1 | -
Cystathionine beta synthase | L-Homocysteine + L-Serine → L-Cystathionine + H2O | cytosol | 4.2.1.22 | WP_030544036.1 | -
Cystathionine g lyase | L-Cystathionine + H2O → 2-Oxobutanoate + L-Cysteine + Ammonium | cytosol | 4.4.1.1 | WP_030543708.1 or WP_078843503.1 | -
O-succinylhomoserine lyase (L-cysteine) | L-Cysteine + O-Succinyl-L-homoserine → L-Cystathionine + H+ + Succinate | cytosol | 2.5.1.48 | WP_030543708.1 | -
Cystathionine b-lyase | L-Cystathionine + H2O → L-Homocysteine + Ammonium + Pyruvate | cytosol | 4.4.1.8 | WP_078843503.1 | -
Homocysteine S-methyltransferase | S-Adenosyl-L-methionine + L-Homocysteine → S-Adenosyl-L-homocysteine + H+ + L-Methionine | cytosol | 2.1.1.10 | WP_030549173.1 or WP_030549337.1 | -
Cytosine 5 methyltransferase | S-Adenosyl-L-methionine + Cytosine ⇌ S-Adenosyl-L-homocysteine + H+ + 5-Methylcytosine | cytosol | 2.1.1.37 | - | -
Methionine adenosyltransferase | ATP + H2O + L-Methionine → S-Adenosyl-L-methionine + Phosphate + Diphosphate | cytosol | 2.5.1.6 | WP_030541926.1 | -
Methionine g lyase | H2O + L-Methionine → 2-Oxobutanoate + Ammonium + Methanethiol | cytosol | 4.4.1.11 | WP_078843503.1 | -
Methionine oxidation (spontaneous) | Hydrogen peroxide + L-Methionine → H2O + L-Methionine Sulfoxide | cytosol | - | none (spontaneous) | -
L-methionine-S-oxide reductase | L-Methionine Sulfoxide + Reduced thioredoxin → H2O + L-Methionine + Oxidized thioredoxin | cytosol | 1.8.4.14 | (WP_030543686.1 and WP_030544849.1) or (WP_030544849.1 and WP_030545695.1) or (WP_030544849.1 and WP_030546406.1) | -
Methionine oxidation 2 (spontaneous) | Hydrogen peroxide + L-Methionine → H2O + L-methionine-R-sulfoxide | cytosol | - | none (spontaneous) | -
L-methionine-R-sulfoxide reductase | L-methionine-R-sulfoxide + Reduced thioredoxin → H2O + L-Methionine + Oxidized thioredoxin | cytosol | 1.8.4.14 | WP_030544362.1 | -
Methionine synthase | 5-Methyltetrahydrofolate + L-Homocysteine → H+ + L-Methionine + 5,6,7,8-Tetrahydrofolate | cytosol | 2.1.1.13 | WP_030542148.1 or WP_078843842.1 | -
Homoserine O-succinyltransferase | L-Homoserine + Succinyl-CoA → Coenzyme A + O-Succinyl-L-homoserine | cytosol | 2.3.1.46 | WP_078843192.1 | -
O-succinylhomoserine lyase (H2S) | Hydrogen sulfide + O-Succinyl-L-homoserine → H+ + L-Homocysteine + Succinate | cytosol | 2.5.1.48 | WP_030543708.1 | -
O succinylhomoserine lyase  elimination   reversible | H2O + O-Succinyl-L-homoserine → 2-Oxobutanoate + H+ + Ammonium + Succinate | cytosol | 4.2.99.9 | WP_030543708.1 | -

Subsystem: Methionine Metabolism